EMBL GEMs Flavobacterium sinopsychrotolerans CGMCC 1 8704: Exchange and demand reactions
Organism: Flavobacterium sinopsychrotolerans CGMCC 1 8704
139 reactions.

Boundary reactions, extracellular space, both ways: D-Glucose; H2O; 1,4-alpha-D-glucan; H+; L-Leucine; 4-Hydroxybenzaldehyde; 4-Hydroxy-benzyl alcohol; 4-Hydroxybenzoate; L-Alanine; Chloride; 4-Aminobutanoate; Acetaldehyde; Acetate; Phosphate; Adenosine; Inosine; Ammonium; L-Malate; D-Alanyl-D-alanine; L-Asparagine; D-Alanine; L-Glutamine; L-Arginine; D Arabinose; Fe3+; L-Lysine; Ornithine; Arsenite; Arsenate; Potassium; L-Proline; Cellobiose; Methanol; Butanol; Butyrate (n-C4:0); Benzoate; Calcium; Citrate; Magnesium; Mn2+; Co2+; Zinc; Succinate; Formate; Oxalate; CO2; Cu2+; Cu+; O2; L-Glutamate; Cytidine; Deoxyadenosine; Deoxyinosine; Decanoate (n-C10:0); Deoxycytidine; Deoxyguanosine; Dihydroxyacetone; Dimethyl sulfide; Dimethyl sulfoxide; Deoxyuridine; D-Galacturonate; Ethanol; H2; Fe2+; Enterochelin; Fe-enterobactin; D-Fructose; L-Fucose; Fumarate; D-Glucose 1-phosphate; Sn-Glycero-3-phosphoethanolamine; Alpha-D-Galactose 1-phosphate; D-Galactose; D-Galactarate; Galactitol; Reduced glutathione; D-Gluconate; D-Glucuronate; Glycolate; Glycerol; 4-Amino-4-deoxy-L-arabinose modified core oligosaccharide lipid A (G. metallireducens, variant 2); Guanosine; Guanine; Hydrogen sulfide; 4-Hydroxyphenylacetate; Hypoxanthine; Taurine; Isobutyrate; L-Isoleucine; KDO(2)-lipid IV(A); Lactose; L-alanine-D-glutamate; L-alanine-L-glutamate; Laminaribiose; Laminarin (n=30 repeat units, beta -1,3 glc); Maltoheptaose; Melibiose; Undecaprenyl diphosphate; Nitrous oxide; Nitrogen; NMN; Nitrite; N Ribosylnicotinamide C11H15N2O5; Nitrate; Nitric oxide; Uridine; Undecaprenyl diphosphate galactose-rhamnose-mannose-abequose-acetyl; Octanoate (n-C8:0); Phenylacetic acid; Phthiocerol dimycocerosate A (Mtb); Propionate (n-C3:0); L-Prolinylglycine; Putrescine; Pyruvate; Sulfate; Urate; L-Valine; Raffinose; Spermidine; Urea; Salmochelin-S2-Fe-III; Salmochelin-S4-Fe-III; Salmochelin-S4; Salmochelin-SX; Shikimate; Sulfite; Sulfur; Sucrose; D-tartrate; Thymidine; Toluene; Trehalose; Undecaprenyl phosphate; Xanthosine.

Boundary reactions, cytosol, leaves the system: P-Cresol; 5'-deoxyribose; Heme O; Lipoate (protein bound); Siroheme.